Pathway: Cyanoamino acid metabolism - Brassica oleracea (wild cabbage)
KEGG pathway boe00460
Organism: Brassica oleracea (wild cabbage) (Eukaryotes > Plants > Eudicots > Mustard family)
The steps and any description are KEGG's general ones. This genome's genes are matched to them by orthology.
Class: Metabolism > Metabolism of other amino acids

Reactions:
Formamide => Ammonia. Formamide + H2O <=> Formate + Ammonia (R00524, EC 3.5.1.49). Catalysed by formamidase: 106308153, 106308162.
alpha-Aminopropiononitrile => Alanine. alpha-Aminopropiononitrile + 2 H2O <=> Alanine + Ammonia (R03542, EC 3.5.5.1). Catalysed by nitrilase: 106320293, 106327314, 106339483, 106333257.
gamma-Amino-gamma-cyanobutanoate => Glutamate. gamma-Amino-gamma-cyanobutanoate + 2 H2O <=> Glutamate + Ammonia (R01887, EC 3.5.5.1). Catalysed by nitrilase: 106320293, 106327314, 106339483, 106333257.
Hydrogen cyanide + L-Cysteine => 3-Cyano-L-alanine. L-Cysteine + Hydrogen cyanide <=> Hydrogen sulfide + 3-Cyano-L-alanine (R03524, EC 4.4.1.9). Catalysed by L-3-cyanoalanine synthase/ cysteine synthase: 106338498, 106336914, 106311835.
3-Cyano-L-alanine => L-Aspartate. 3-Cyano-L-alanine + 2 H2O <=> L-Aspartate + Ammonia (R00486, EC 3.5.5.4). Catalysed by beta-cyano-L-alanine hydratase/nitrilase: 106327565.
L-Asparagine => L-Aspartate. L-Asparagine + H2O <=> L-Aspartate + Ammonia (R00485, EC 3.5.1.1). Catalysed by L-asparaginase / beta-aspartyl-peptidase: 106318953, 106318954, 106326018, 106293195.
3-Cyano-L-alanine => L-Asparagine. L-Asparagine <=> 3-Cyano-L-alanine + H2O (R01267, EC 3.5.5.4, 4.2.1.65). Catalysed by beta-cyano-L-alanine hydratase/nitrilase: 106327565.
3-Cyano-L-alanine => gamma-Glutamyl-beta-cyanoalanine. 3-Cyano-L-alanine + L-Glutamate <=> gamma-Glutamyl-beta-cyanoalanine + H2O (R03970, EC 2.3.2.2). Catalysed by gamma-glutamyltranspeptidase / glutathione hydrolase / leukotriene-C4 hydrolase: 106305135, 106305153, 106333973, 106299466, 106306240, 106315350, 106315365, 106303425, 106319304, 106306744.
3-Aminopropiononitrile => gamma-Glutamyl-beta-aminopropiononitrile. 3-Aminopropiononitrile + L-Glutamate <=> gamma-Glutamyl-beta-aminopropiononitrile + H2O (R03971, EC 2.3.2.2). Catalysed by gamma-glutamyltranspeptidase / glutathione hydrolase / leukotriene-C4 hydrolase: 106305135, 106305153, 106333973, 106299466, 106306240, 106315350, 106315365, 106303425, 106319304, 106306744.
Dhurrin => (S)-4-Hydroxymandelonitrile. Dhurrin + H2O <=> (S)-4-Hydroxymandelonitrile + beta-D-Glucose (R10035, EC 3.2.1.21). Catalysed by beta-glucosidase: 106343895, 106335127, 106293140, 106293254, 106295008, 106295285, 106295962, 106298698, 106301706, 106307383, 106307874, 106309726, 106309949, 106310054, 106311477, 106311478, 106316338, 106318562, 106322875, 106325200, 106331928, 106332836, 106335968, 106336105, 106336653, 106336786, 106336864, 106337309, 106337756, 106339807, 106340037, 106340326, 106340598, 106341816, 106341817, 106341818, 106341822, 106342328, 106342984, 106334945, 106341921; beta-glucosidase: 106292219, 106318477, 106332963, 106341780, 106318622, 106331931, 106335957, 106328826, 106332248, 106326911; beta-glucosidase: 106325990, 106315739, 106304013, 106327516, 106323437, 106313234.
Glycine <=> L-Serine. 5,10-Methylenetetrahydrofolate + Glycine + H2O <=> Tetrahydrofolate + L-Serine (R00945, EC 2.1.2.1). Catalysed by glycine hydroxymethyltransferase: 106300736, 106312595, 106295709, 106312669, 106300539, 106342341, 106308664, 106314004, 106312473, 106334677, 106335712.
L-Phenylalanine => N-Hydroxy-L-phenylalanine. L-Phenylalanine + Oxygen + [Reduced NADPH---hemoprotein reductase] <=> N-Hydroxy-L-phenylalanine + [Oxidized NADPH---hemoprotein reductase] + H2O (R09579, EC 1.14.14.40). Catalysed by phenylalanine N-monooxygenase: 106325663, 106316016.
N-Hydroxy-L-phenylalanine => N,N-Dihydroxy-L-phenylalanine. N-Hydroxy-L-phenylalanine + Oxygen + [Reduced NADPH---hemoprotein reductase] <=> N,N-Dihydroxy-L-phenylalanine + [Oxidized NADPH---hemoprotein reductase] + H2O (R09580, EC 1.14.14.40). Catalysed by phenylalanine N-monooxygenase: 106325663, 106316016.
N,N-Dihydroxy-L-phenylalanine => (E)-Phenylacetaldoxime. N,N-Dihydroxy-L-phenylalanine <=> (E)-Phenylacetaldoxime + CO2 + H2O (R09581, EC 1.14.14.40). Catalysed by phenylalanine N-monooxygenase: 106325663, 106316016.
Mandelonitrile => Hydrogen cyanide. Mandelonitrile <=> Hydrogen cyanide + Benzaldehyde (R01767, EC 4.1.2.10). Catalysed by (R)-mandelonitrile lyase: 106299217, 106327722; (R)-mandelonitrile lyase: 106312968.
Prunasin => Mandelonitrile. Prunasin + H2O <=> Mandelonitrile + D-Glucose (R02558, EC 3.2.1.21). Catalysed by beta-glucosidase: 106343895, 106335127, 106293140, 106293254, 106295008, 106295285, 106295962, 106298698, 106301706, 106307383, 106307874, 106309726, 106309949, 106310054, 106311477, 106311478, 106316338, 106318562, 106322875, 106325200, 106331928, 106332836, 106335968, 106336105, 106336653, 106336786, 106336864, 106337309, 106337756, 106339807, 106340037, 106340326, 106340598, 106341816, 106341817, 106341818, 106341822, 106342328, 106342984, 106334945, 106341921; beta-glucosidase: 106292219, 106318477, 106332963, 106341780, 106318622, 106331931, 106335957, 106328826, 106332248, 106326911; beta-glucosidase: 106325990, 106315739, 106304013, 106327516, 106323437, 106313234.
Amygdalin => Prunasin. Prunasin + D-Glucose <=> Amygdalin + H2O (R02985, EC 3.2.1.21). Catalysed by beta-glucosidase: 106343895, 106335127, 106293140, 106293254, 106295008, 106295285, 106295962, 106298698, 106301706, 106307383, 106307874, 106309726, 106309949, 106310054, 106311477, 106311478, 106316338, 106318562, 106322875, 106325200, 106331928, 106332836, 106335968, 106336105, 106336653, 106336786, 106336864, 106337309, 106337756, 106339807, 106340037, 106340326, 106340598, 106341816, 106341817, 106341818, 106341822, 106342328, 106342984, 106334945, 106341921; beta-glucosidase: 106292219, 106318477, 106332963, 106341780, 106318622, 106331931, 106335957, 106328826, 106332248, 106326911; beta-glucosidase: 106325990, 106315739, 106304013, 106327516, 106323437, 106313234.
Lotaustralin => (2R)-2-Hydroxy-2-methylbutanenitrile. Lotaustralin + H2O <=> (2R)-2-Hydroxy-2-methylbutanenitrile + beta-D-Glucose (R10039, EC 3.2.1.21). Catalysed by beta-glucosidase: 106343895, 106335127, 106293140, 106293254, 106295008, 106295285, 106295962, 106298698, 106301706, 106307383, 106307874, 106309726, 106309949, 106310054, 106311477, 106311478, 106316338, 106318562, 106322875, 106325200, 106331928, 106332836, 106335968, 106336105, 106336653, 106336786, 106336864, 106337309, 106337756, 106339807, 106340037, 106340326, 106340598, 106341816, 106341817, 106341818, 106341822, 106342328, 106342984, 106334945, 106341921; beta-glucosidase: 106292219, 106318477, 106332963, 106341780, 106318622, 106331931, 106335957, 106328826, 106332248, 106326911; beta-glucosidase: 106325990, 106315739, 106304013, 106327516, 106323437, 106313234.
Linamarin => Acetone cyanohydrin. Linamarin + H2O <=> Acetone cyanohydrin + beta-D-Glucose (R10040, EC 3.2.1.21). Catalysed by beta-glucosidase: 106343895, 106335127, 106293140, 106293254, 106295008, 106295285, 106295962, 106298698, 106301706, 106307383, 106307874, 106309726, 106309949, 106310054, 106311477, 106311478, 106316338, 106318562, 106322875, 106325200, 106331928, 106332836, 106335968, 106336105, 106336653, 106336786, 106336864, 106337309, 106337756, 106339807, 106340037, 106340326, 106340598, 106341816, 106341817, 106341818, 106341822, 106342328, 106342984, 106334945, 106341921; beta-glucosidase: 106292219, 106318477, 106332963, 106341780, 106318622, 106331931, 106335957, 106328826, 106332248, 106326911; beta-glucosidase: 106325990, 106315739, 106304013, 106327516, 106323437, 106313234.

Compounds on the reference map, across all species:
Ammonia; Glycine; L-Aspartate; L-Serine; L-Phenylalanine; L-Tyrosine; L-Cysteine; L-Asparagine; L-Valine; Glutamate; L-Isoleucine; Formamide; Mandelonitrile; Prunasin; Hydrogen cyanide; Alanine; Linamarin; 3-Cyano-L-alanine; Acetone cyanohydrin; N-Hydroxy-L-tyrosine; (E)-2-Methylpropanal oxime; (S)-4-Hydroxymandelonitrile; (E)-4-Hydroxyphenylacetaldoxime; Dhurrin; 3-Aminopropiononitrile; gamma-Glutamyl-beta-cyanoalanine; alpha-Aminopropiononitrile; gamma-Amino-gamma-cyanobutanoate; gamma-Glutamyl-beta-aminopropiononitrile; Amygdalin; Lotaustralin; N,N-Dihydroxy-L-tyrosine; Phenylacetonitrile; (Z)-Phenylacetaldehyde oxime; (2R)-2-Hydroxy-2-methylbutanenitrile; (E)-2-Methylbutanal oxime; N-Hydroxy-L-phenylalanine; (E)-Phenylacetaldoxime; N,N-Dihydroxy-L-phenylalanine; N-Hydroxy-L-isoleucine; N,N-Dihydroxy-L-isoleucine; (Z)-2-Methylbutanal oxime; N-Hydroxy-L-valine; N,N-Dihydroxy-L-valine; (Z)-2-Methylpropanal oxime

Related pathways:
Alanine, aspartate and glutamate metabolism; Glycine, serine and threonine metabolism; Cysteine and methionine metabolism; Valine, leucine and isoleucine biosynthesis; Tyrosine metabolism; Phenylalanine metabolism; beta-Alanine metabolism; Selenocompound metabolism; D-Amino acid metabolism; Glutathione metabolism; Nitrogen metabolism
